RNA processing > organelle machinery > RNA modification > C-to-U RNA editing > PPR-type RNA editing factor activities > RNA editing factor (MEF21)
Setaria italica, MapMan bin assignment (PLAZA 5.0)

Identifier: 16.11.3.3.4.16
Parent bin: RNA processing > organelle machinery > RNA modification > C-to-U RNA editing > PPR-type RNA editing factor activities

Genes assigned to this bin (1):
- Seita.3G227100
